Pathway: mRNA surveillance pathway - Neodiprion fabricii
KEGG pathway nfb03015
Organism: Neodiprion fabricii (Eukaryotes > Animals > Insects > Hymenoptera)
Genes are placed on KEGG's reference pathway by orthology. The organism may not use every step.
Class: Genetic Information Processing > Translation

## Interactions and regulation (reference wiring, genes placed by orthology)
Cbp80 binds Cbp20 and Upf1.
Cpsf5 binds Cpsf6.
The complex of Fip1 + Cpsf73 + CPSF2 + CPSF1 + Clp binds the complex of Wdr33 + Wdr82 + 124177239 [PPP1C]/124185606 [PPP1C] + Ssu72.
124179641 [NXF] group (124179641 [NXF], 124179642 [NXF], 124182304 [NXF], 124184722 [NXF]) binds Nxt1.
Sym binds the complex of CstF50 + CstF64 + su(f).
Rbp6/msi/Hrb27C binds pAbp.
eRF1 binds the complex of Upf1 + Upf2.
The complex of Upf1 + Upf2 binds eRF3.
eRF3 binds pAbp.
nonC binds mts group (mts, tws, wdb, Pp2A-29B, 124179223 [PPP2R3], 124186714 [PPP2R5]).
nonC activates Upf1 by phosphorylation and binding.
mts group binds Smg5.
Smg5 binds Upf1.
HBS1 binds pelo.

## Genes
Cbp80 (124183772): nuclear cap-binding protein subunit 1 [K12882]
Cbp20 (124175242): nuclear cap-binding protein subunit 2 [K12883]
tsu (124187169): RNA-binding protein 8A [K12876]
mago (124175060): protein mago nashi homolog [K12877]
124186921: eukaryotic initiation factor 4A-III [K13025; EC 5.6.2.7]
Bin1 (124183026): histone deacetylase complex subunit SAP18 [K14324]
Pnn (124176544): pinin [K13114]
124180619: RNA-binding protein with serine-rich domain 1-B-like isoform X1 [K14325]
Ref1 (124175997): THO complex subunit 4 [K12881]
Dbp80 (124180231): DEAD-box helicase Dbp80 isoform X1 [K18655; EC 5.6.2.7]
Gle1 (124183489): mRNA export factor Gle1 isoform X1 [K18723]
124179641: nuclear RNA export factor 1-like [K14284]
124179642: nuclear RNA export factor 1-like [K14284]
124182304: nuclear RNA export factor 1-like [K14284]
124184722: nuclear RNA export factor 1-like [K14284]
Nxt1 (124174626): NTF2-related export protein [K14285]
Hel25E (124179149): ATP-dependent RNA helicase WM6 [K12812; EC 5.6.2.7]
Pym (124174649): partner of Y14 and mago [K14294]
mRNA-cap (124181934): mRNA-capping enzyme [K13917; EC 2.7.7.50, 3.6.1.74]
Rnmt (124176795): mRNA cap guanine-N7 methyltransferase [K00565; EC 2.1.1.56]
124180618: RNA-binding protein cabeza-like isoform X1 [K13098]
Pabp2 (124184514): polyadenylate-binding protein 2-B isoform X1 [K14396]
Cpsf5 (124187152): cleavage and polyadenylation specificity factor subunit 5 [K14397]
Cpsf6 (124184496): cleavage and polyadenylation specificity factor subunit 6 isoform X1 [K14398]
hrg (124186266): poly(A) polymerase type 3 [K14376; EC 2.7.7.19]
cbc (124176721): protein CLP1 homolog [K14399; EC 2.7.1.78]
CPSF1 (124183692): cleavage and polyadenylation specificity factor subunit 1 isoform X1 [K14401]
CPSF2 (124176534): probable cleavage and polyadenylation specificity factor subunit 2 isoform X1 [K14402]
Cpsf73 (124178982): cleavage and polyadenylation specificity factor 73 [K14403; EC 3.1.27.-]
Clp (124178690): cleavage and polyadenylation specificity factor subunit 4 [K14404]
Fip1 (124179933): pre-mRNA 3'-end-processing factor FIP1 [K14405]
Wdr33 (124179352): uncharacterized protein LOC124179352 isoform X1 [K15542]
Wdr82 (124176156): WD repeat-containing protein 82 [K14962]
124177239: serine/threonine-protein phosphatase alpha-2 isoform [K06269; EC 3.1.3.16]
124185606: serine/threonine-protein phosphatase PP1-beta catalytic subunit isoform X1 [K06269; EC 3.1.3.16]
Ssu72 (124180027): RNA polymerase II subunit [K15544; EC 3.1.3.16]
CstF50 (124181241): cleavage stimulation factor subunit 1 [K14406]
CstF64 (124179310): cleavage stimulation factor subunit 2 isoform X1 [K14407]
su(f) (124180491): protein suppressor of forked [K14408]
Sym (124176778): symplekin [K06100]
Rbp6 (124182895): RNA-binding protein Musashi homolog Rbp6 isoform X1 [K14411]
msi (124184414): RNA-binding protein Musashi homolog 2-like isoform X1 [K14411]
Hrb27C (124185043): heterogeneous nuclear ribonucleoprotein 27C-like isoform X1 [K14411]
pAbp (124183849): polyadenylate-binding protein 1 isoform X1 [K13126]
eRF1 (124185345): eukaryotic peptide chain release factor subunit 1 isoform X1 [K03265]
eRF3 (124176930): eukaryotic peptide chain release factor GTP-binding subunit ERF3A isoform X1 [K03267]
Upf1 (124184660): regulator of nonsense transcripts 1 homolog [K14326; EC 5.6.2.5, 5.6.2.3]
Upf2 (124183805): regulator of nonsense transcripts 2 [K14327]
nonC (124176246): serine/threonine-protein kinase SMG1 isoform X1 [K08873; EC 2.7.11.1]
Smg5 (124178842): protein SMG5 [K11125]
mts (124178708): serine/threonine-protein phosphatase 2A catalytic subunit beta isoform [K04382; EC 3.1.3.16]
Pp2A-29B (124176975): serine/threonine-protein phosphatase 2A 65 kDa regulatory subunit [K03456]
tws (124177908): serine/threonine-protein phosphatase 2A 55 kDa regulatory subunit [K04354]
124179223: serine/threonine-protein phosphatase 2A regulatory subunit B'' subunit gamma-like [K11583]
wdb (124180879): serine/threonine-protein phosphatase 2A 56 kDa regulatory subunit epsilon isoform [K11584]
124186714: serine/threonine-protein phosphatase 2A 56 kDa regulatory subunit gamma isoform-like isoform X1 [K11584]
HBS1 (124174576): protein HBS1 [K14416]
pelo (124178759): protein pelota [K06965]
